# Phenylalanine metabolism - Candidatus Riesia sp. GBBU
KEGG pathway rig00360
Organism: Candidatus Riesia sp. GBBU (Prokaryotes > Bacteria > Enterobacteria > Riesia)
Projected from a reference pathway through KEGG orthologs, so not all of it need apply to this organism.
Only part of this genome's gene assignments is listed here.
Class: Metabolism > Amino acid metabolism

Reactions:
Phenylpyruvate <=> L-Phenylalanine. L-Phenylalanine + 2-Oxoglutarate <=> Phenylpyruvate + L-Glutamate (R00694, EC 2.6.1.1). Catalysed by aspartate aminotransferase: AOQ88_00635.
